A KEGG organism pathway
Organism: Paenibacillus elgii (Prokaryotes > Bacteria > Bacilli > Paenibacillus)
The steps and any description are KEGG's general ones. This genome's genes are matched to them by orthology.
Only part of this genome's gene assignments is listed here.

[Reactions]
  Anthraniloyl-CoA => 2-Methylquinolin-4-ol. Anthraniloyl-CoA + 2 Malonyl-CoA <=> 2-Methylquinolin-4-ol + 3 CO2 + 3 CoA (R12049, EC 2.3.1.-). Catalysed by acyl carrier protein: ACJ7K1_07630.
  Phosphoenolpyruvate <=> 3-Phosphonopyruvate (R00661, EC 5.4.2.9). Catalysed by phosphoenolpyruvate phosphomutase: aepX (ACJ7K1_23170).
  3-Phosphonopyruvate => Phosphonoacetaldehyde. 3-Phosphonopyruvate <=> Phosphonoacetaldehyde + CO2 (R04053, EC 4.1.1.82). Catalysed by phosphonopyruvate decarboxylase: aepY (ACJ7K1_23165).

The pathway described above: Biosynthesis of various antibiotics - Paenibacillus elgii
KEGG pathway pelg00998
Class: Metabolism > Biosynthesis of other secondary metabolites
